L-arginine biosynthesis in Niveispirillum cyanobacteriorum

Class: Amino-acid biosynthesis. Proteins placed by automatic annotation (unreviewed entries).

Sub-pathway: N(2)-acetyl-L-ornithine from L-glutamate
Step 1 of 4: amino-acid N-acetyltransferase (EC 2.3.1.1); glutamate N-acetyltransferase (EC 2.3.1.35). Genes: argJ (C0V82_14640, A0A2K9NE13)
  L-glutamate + acetyl-CoA = N-acetyl-L-glutamate + CoA + H(+) [RHEA:24292]
  N(2)-acetyl-L-ornithine + L-glutamate = N-acetyl-L-glutamate + L-ornithine [RHEA:15349]
Step 2 of 4: acetylglutamate kinase (EC 2.7.2.8). Genes: argB (C0V82_08975, A0A2K9NB40)
  N-acetyl-L-glutamate + ATP = N-acetyl-L-glutamyl 5-phosphate + ADP [RHEA:14629]
Step 3 of 4: N-acetyl-gamma-glutamyl-phosphate reductase (EC 1.2.1.38). Genes: argC (C0V82_23855, A0A2K9NJZ0)
  N-acetyl-L-glutamate 5-semialdehyde + phosphate + NADP(+) = N-acetyl-L-glutamyl 5-phosphate + NADPH + H(+) [RHEA:21588]
Step 4 of 4: acetylornithine transaminase (EC 2.6.1.11). Genes: argD (C0V82_10760, A0A2K9NC20)
  N(2)-acetyl-L-ornithine + 2-oxoglutarate = N-acetyl-L-glutamate 5-semialdehyde + L-glutamate [RHEA:18049]

Sub-pathway: carbamoyl phosphate from bicarbonate
Step 1 of 1: carbamoyl-phosphate synthase (glutamine-hydrolyzing) (EC 6.3.5.5). Genes: carA (C0V82_06690, A0A2K9N9Z1)
  hydrogencarbonate + L-glutamine + 2 ATP + H2O = carbamoyl phosphate + L-glutamate + 2 ADP + phosphate + 2 H(+) [RHEA:18633]
  L-glutamine + H2O = L-glutamate + NH4(+) [RHEA:15889]
Step 1 of 1: carbamoyl-phosphate synthase (glutamine-hydrolyzing) (EC 6.3.5.5); carbamoyl-phosphate synthase (ammonia) (EC 6.3.4.16). Genes: carB (C0V82_06555, A0A2K9NBM3)
  hydrogencarbonate + L-glutamine + 2 ATP + H2O = carbamoyl phosphate + L-glutamate + 2 ADP + phosphate + 2 H(+) [RHEA:18633]
  hydrogencarbonate + NH4(+) + 2 ATP = carbamoyl phosphate + 2 ADP + phosphate + 2 H(+) [RHEA:18029]

Sub-pathway: L-arginine from L-ornithine and carbamoyl phosphate
Step 2 of 3: argininosuccinate synthase (EC 6.3.4.5). Genes: argG (C0V82_12155, A0A2K9NCR5)
  L-citrulline + L-aspartate + ATP = 2-(N(omega)-L-arginino)succinate + AMP + diphosphate + H(+) [RHEA:10932]
Step 3 of 3: argininosuccinate lyase (EC 4.3.2.1). Genes: argH (C0V82_00055, A0A2K9NEN1)
  2-(N(omega)-L-arginino)succinate = fumarate + L-arginine [RHEA:24020]
